# St8sia2
Organism: Mus musculus (translated from human by orthology)
Evidence: text mining, prediction, high-throughput screens or automatic expansion of pathway diagrams; not curated as such by hand
Identifier: O35696
Protein name: Alpha-2,8-sialyltransferase 8B

Text-mined or predicted regulation:
Pitx2 (Pituitary homeobox 2) induces transcription of St8sia2 [ExTRI; PMID 17126533]
Transcription factors without a cited paper, each regulates transcription of St8sia2: Bach1, Esr1, Foxa1, Stat1, Tp53 [PAZAR, DoRothEA confidence D]; Ctcf, Egr1 [ENCODE-distal, PAZAR, DoRothEA confidence D]; Ep300, Hdac2, Max, Nanog, Rad21, Rxra, Sp1, Srf, Tbp, Usf1 [ENCODE-distal]